L-kynurenine degradation in Streptomyces griseorubiginosus

Class: Amino-acid degradation. Proteins placed by automatic annotation (unreviewed entries).

Sub-pathway: L-alanine and anthranilate from L-kynurenine
Step 1 of 1: kynureninase (EC 3.7.1.3). Genes: kynU (AQJ54_34565, A0A101RSE5)
  L-kynurenine + H2O = anthranilate + L-alanine + H(+) [RHEA:16813]
  3-hydroxy-L-kynurenine + H2O = 3-hydroxyanthranilate + L-alanine + H(+) [RHEA:25143]
Step 1 of 1: kynureninase (EC 3.7.1.3). Genes: kynU (AQJ54_30880, A0A101RW09)
  3-hydroxy-L-kynurenine + H2O = 3-hydroxyanthranilate + L-alanine + H(+) [RHEA:25143]
  L-kynurenine + H2O = anthranilate + L-alanine + H(+) [RHEA:16813]
